One subsystem of AGORA2 Turicibacter sanguinis ERR2221386, a genome-scale metabolic model of Turicibacter sanguinis ERR2221386, version 2.01: 154 reactions and 24 genes (part 1 of 2).

1. anteisoheptadecanoyl-UDP-glucosyltransferase (monoglucosyl)
   1,2-Dianteisoheptadecanoyl-sn-glycerol + UDPglucose ⇌ H+ + Monoglucosyl-1,2 dianteisoheptadecanoylglycerol + UDP  (cytosol)
   Genes: ERR2221386.contigs.RAST.CDS.2924 or ERR2221386.contigs.RAST.CDS.435 or ERR2221386.contigs.RAST.CDS.2564

2. anteisoheptadecanoyl-UDP-glucosyltransferase (diglucosyl)
   Monoglucosyl-1,2 dianteisoheptadecanoylglycerol + UDPglucose ⇌ Diglucosyl-1,2 dianteisoheptadecanoylglycerol + H+ + UDP  (cytosol)
   Genes: ERR2221386.contigs.RAST.CDS.435 or ERR2221386.contigs.RAST.CDS.2924 or ERR2221386.contigs.RAST.CDS.2564

3. 14-methyl-hexa-decanoyl-ACP[acyl-carrier-protein] transferase, EC 2.3.1.180
   14-methyl-hexa-decanoyl-ACP + CoA ⇌ acyl carrier protein + fa12coa,Anteiso-C17:0 CoA Anteisoheptadecanoyl-CoA  (cytosol)
   Genes: ERR2221386.contigs.RAST.CDS.513

4. 2-methylbutanoyl-CoA[acyl-carrier-protein] transferase, EC 2.3.1.180
   2-methylbutanoyl-CoA(4-) + acyl carrier protein ⇌ 2-methylbutanoyl-ACP,2-methylbutyryl-ACP + CoA  (cytosol)
   Genes: ERR2221386.contigs.RAST.CDS.513

5. 12-methyl-tetra-decanoyl-ACP[acyl-carrier-protein] transferase, EC 2.3.1.180
   12-methyl-tetra-decanoyl-ACP + CoA ⇌ acyl carrier protein + fa4coa,Anteiso-C15:0 CoA Anteisopentadecanoyl-CoA  (cytosol)
   Genes: ERR2221386.contigs.RAST.CDS.513

6. 2-methylpropionyl-CoA[acyl-carrier-protein] transferase, EC 2.3.1.180
   acyl carrier protein + isobutyryl-CoA(4-) ⇌ 2-methylpropionyl-ACP,isobutyryl-ACP + CoA  (cytosol)
   Genes: ERR2221386.contigs.RAST.CDS.513

7. 14-methyl-pentadecanoyl-ACP[acyl-carrier-protein] transferase, EC 2.3.1.180
   14-methyl-pentadecanoyl-ACP + CoA ⇌ acyl carrier protein + fa6coa,Iso-C16:0 CoA Isohexadecanoyl-CoA  (cytosol)
   Genes: ERR2221386.contigs.RAST.CDS.513

8. 15-methyl-hexa-decanoyl-ACP[acyl-carrier-protein] transferase, EC 2.3.1.180
   15-methyl-hexa-decanoyl-ACP + CoA ⇌ acyl carrier protein + fa11coa, Iso-C17:0 CoA Isoheptadecanoyl-CoA  (cytosol)
   Genes: ERR2221386.contigs.RAST.CDS.513

9. 13-methyl-tetra-decanoyl-ACP[acyl-carrier-protein] transferase, EC 2.3.1.180
   13-methyl-tetra-decanoyl-ACP + CoA ⇌ acyl carrier protein + fa3coa,Iso-C15:0 CoA Isopentadecanoyl-CoA  (cytosol)
   Genes: ERR2221386.contigs.RAST.CDS.513

10. 12-methyl-tridecanoyl-ACP[acyl-carrier-protein] transferase, EC 2.3.1.180
   12-methyl-tridecanoyl-ACP + CoA ⇌ acyl carrier protein + fa1coa,Iso-C14:0 CoA Isotetradecanoyl-CoA  (cytosol)
   Genes: ERR2221386.contigs.RAST.CDS.513

11. 3-methylbutanoyl-CoA[acyl-carrier-protein] transferase, EC 2.3.1.180
   acyl carrier protein + Isovaleryl-CoA ⇌ 3-methylbutanoyl-ACP,isovaleryl-ACP + CoA  (cytosol)
   Genes: ERR2221386.contigs.RAST.CDS.513

12. hexadecanoyl-ACP[acyl-carrier-protein] transferase, EC 2.3.1.180
   CoA + Palmitoyl-ACP (n-C16:0ACP) ⇌ acyl carrier protein + Palmitoyl-CoA (n-C16:0CoA)  (cytosol)
   Genes: ERR2221386.contigs.RAST.CDS.513

13. stearyl-ACP[acyl-carrier-protein] transferase, EC 2.3.1.180
   CoA + Octadecanoyl-ACP (n-C18:0ACP) ⇌ acyl carrier protein + Stearoyl-CoA (n-C18:0CoA)  (cytosol)
   Genes: ERR2221386.contigs.RAST.CDS.513

14. tetradecanoyl-ACP[acyl-carrier-protein] transferase, EC 2.3.1.180
   CoA + Myristoyl-ACP (n-C14:0ACP) ⇌ acyl carrier protein + Tetradecanoyl-CoA (n-C14:0CoA)  (cytosol)
   Genes: ERR2221386.contigs.RAST.CDS.513

15. myristoyl-1-acylglycerol-3-phosphate O-acyltransferase, EC 2.3.1.51
   1-tetradecanoyl-sn-glycerol 3-phosphate + Tetradecanoyl-CoA (n-C14:0CoA) → CoA + 1,2-ditetradecanoyl-sn-glycerol 3-phosphate  (cytosol)
   Genes: ERR2221386.contigs.RAST.CDS.2447

16. CDP-diacylglycerol synthetase (n-C14:0), EC 2.7.7.41
   CTP + H+ + 1,2-ditetradecanoyl-sn-glycerol 3-phosphate → CDP-1,2-ditetradecanoylglycerol + Diphosphate  (cytosol)
   Genes: ERR2221386.contigs.RAST.CDS.1752

17. Phosphatidylglycerol synthase (n-C14:0), EC 2.7.8.5
   CDP-1,2-ditetradecanoylglycerol + Glycerol 3-phosphate → CMP + H+ + Phosphatidylglycerophosphate (ditetradecanoyl, n-C14:0)  (cytosol)
   Genes: ERR2221386.contigs.RAST.CDS.2974

18. stearoyl-1-acylglycerol-3-phosphate O-acyltransferase, EC 2.3.1.51
   1-octadecanoyl-sn-glycerol 3-phosphate + Stearoyl-CoA (n-C18:0CoA) → CoA + 1,2-dioctadecanoyl-sn-glycerol 3-phosphate  (cytosol)
   Genes: ERR2221386.contigs.RAST.CDS.2447

19. CDP-diacylglycerol synthetase (n-C18:0), EC 2.7.7.41
   CTP + H+ + 1,2-dioctadecanoyl-sn-glycerol 3-phosphate → CDP-1,2-dioctadecanoylglycerol + Diphosphate  (cytosol)
   Genes: ERR2221386.contigs.RAST.CDS.1752

20. Phosphatidylglycerol synthase (n-C18:0), EC 2.7.8.5
   CDP-1,2-dioctadecanoylglycerol + Glycerol 3-phosphate → CMP + H+ + Phosphatidylglycerophosphate (dioctadecanoyl, n-C18:0)  (cytosol)
   Genes: ERR2221386.contigs.RAST.CDS.2974

21. phosphatidylglycerol phosphate phosphatase (n-C18:0), EC 3.1.3.27
   H2O + Phosphatidylglycerophosphate (dioctadecanoyl, n-C18:0) → Phosphatidylglycerol (dioctadecanoyl, n-C18:0) + phosphate  (cytosol)

22. stearoyl-cardiolipin synthase, EC 2.7.8.-
   2 Phosphatidylglycerol (dioctadecanoyl, n-C18:0) ⇌ cardiolipin (tetraoctadecanoyl, n-C18:0) + Glycerol  (cytosol)
   Genes: ERR2221386.contigs.RAST.CDS.1157 or ERR2221386.contigs.RAST.CDS.1433 or ERR2221386.contigs.RAST.CDS.591 or ERR2221386.contigs.RAST.CDS.1617 or ERR2221386.contigs.RAST.CDS.1599

23. myristoyl-cardiolipin synthase, EC 2.7.8.-
   2 Phosphatidylglycerol (ditetradecanoyl, n-C14:0) ⇌ cardiolipin (tetratetradecanoyl, n-C14:0) + Glycerol  (cytosol)
   Genes: ERR2221386.contigs.RAST.CDS.1599 or ERR2221386.contigs.RAST.CDS.1617 or ERR2221386.contigs.RAST.CDS.591 or ERR2221386.contigs.RAST.CDS.1157 or ERR2221386.contigs.RAST.CDS.1433

24. palmitoyl-cardiolipin synthase, EC 2.7.8.-
   2 Phosphatidylglycerol (dihexadecanoyl, n-C16:0) ⇌ cardiolipin (tetrahexadecanoyl, n-C16:0) + Glycerol  (cytosol)
   Genes: ERR2221386.contigs.RAST.CDS.591 or ERR2221386.contigs.RAST.CDS.1433 or ERR2221386.contigs.RAST.CDS.1157 or ERR2221386.contigs.RAST.CDS.1599 or ERR2221386.contigs.RAST.CDS.1617

25. anteisopentadecanoyl-cardiolipin synthase, EC 2.7.8.-
   2 Phosphatidylglycerol (12-methyl-tetradecanoyl, anteiso-C15) ⇌ cardiolipin (12-methyl-tetradecanoyl, anteiso-C15) + Glycerol  (cytosol)
   Genes: ERR2221386.contigs.RAST.CDS.591 or ERR2221386.contigs.RAST.CDS.1157 or ERR2221386.contigs.RAST.CDS.1433 or ERR2221386.contigs.RAST.CDS.1599 or ERR2221386.contigs.RAST.CDS.1617

26. anteisoheptadecanoyl-cardiolipin synthase, EC 2.7.8.-
   2 Phosphatidylglycerol (14-methyl-hexadecanoyl, anteiso-C17) ⇌ cardiolipin (14-methyl-hexadecanoyl, anteiso-C17) + Glycerol  (cytosol)
   Genes: ERR2221386.contigs.RAST.CDS.1433 or ERR2221386.contigs.RAST.CDS.1157 or ERR2221386.contigs.RAST.CDS.591 or ERR2221386.contigs.RAST.CDS.1617 or ERR2221386.contigs.RAST.CDS.1599

27. isotetradecanoyl-cardiolipin synthase, EC 2.7.8.-
   2 Phosphatidylglycerol (12-methyltridecanoyl, iso-C14) ⇌ cardiolipin (12-methyl-tridecanoyl, iso-C14) + Glycerol  (cytosol)
   Genes: ERR2221386.contigs.RAST.CDS.1599 or ERR2221386.contigs.RAST.CDS.1617 or ERR2221386.contigs.RAST.CDS.591 or ERR2221386.contigs.RAST.CDS.1157 or ERR2221386.contigs.RAST.CDS.1433

28. isopentadecanoyl-cardiolipin synthase, EC 2.7.8.-
   2 Phosphatidylglycerol (13-methyltetradecanoyl, iso-C15) ⇌ cardiolipin (13-methyl-tetradecanoyl, iso-C15) + Glycerol  (cytosol)
   Genes: ERR2221386.contigs.RAST.CDS.1599 or ERR2221386.contigs.RAST.CDS.1617 or ERR2221386.contigs.RAST.CDS.591 or ERR2221386.contigs.RAST.CDS.1433 or ERR2221386.contigs.RAST.CDS.1157

29. isohexadecanoyl-cardiolipin synthase, EC 2.7.8.-
   2 Phosphatidylglycerol (14-methylpentadecanoyl, iso-C16) ⇌ cardiolipin (14-methyl-pentadecanoyl, iso-C16) + Glycerol  (cytosol)
   Genes: ERR2221386.contigs.RAST.CDS.1599 or ERR2221386.contigs.RAST.CDS.1617 or ERR2221386.contigs.RAST.CDS.591 or ERR2221386.contigs.RAST.CDS.1157 or ERR2221386.contigs.RAST.CDS.1433

30. isoheptadecanoyl-cardiolipin synthase, EC 2.7.8.-
   2 Phosphatidylglycerol (15-methyl-hexadecanoyl, iso-C17) ⇌ cardiolipin (15-methyl-hexadecanoyl, iso-C17) + Glycerol  (cytosol)
   Genes: ERR2221386.contigs.RAST.CDS.1617 or ERR2221386.contigs.RAST.CDS.1599 or ERR2221386.contigs.RAST.CDS.1433 or ERR2221386.contigs.RAST.CDS.1157 or ERR2221386.contigs.RAST.CDS.591

31. Glycerol dehydrogenase, EC 1.1.1.6
   Glycerol + NAD+ → glycerone + H+ + NADH  (cytosol)
   Genes: ERR2221386.contigs.RAST.CDS.1732

32. Glycerol Kinase, EC 2.7.1.30
   ATP + Glycerol → ADP + Glycerol 3-phosphate + H+  (cytosol)
   Genes: ERR2221386.contigs.RAST.CDS.1326

33. glycerol-3-phosphate acyltransferase (C12:0), EC 2.3.1.15
   Dodecanoyl-ACP (n-C12:0ACP) + Glycerol 3-phosphate → 1-acyl-sn-glycerol 3-phosphate(2-) + acyl carrier protein  (cytosol)
   Genes: ERR2221386.contigs.RAST.CDS.2993 and ERR2221386.contigs.RAST.CDS.2381

34. 1-tetradecanoyl-sn-glycerol 3-phosphate O-acyltransferase (n-C12:0), EC 2.3.1.51
   1-acyl-sn-glycerol 3-phosphate(2-) + Dodecanoyl-ACP (n-C12:0ACP) → acyl carrier protein + 1,2-didodecanoyl-sn-glycerol 3-phosphate  (cytosol)
   Genes: ERR2221386.contigs.RAST.CDS.2447

35. CDP-diacylglycerol synthetase (n-C12:0), EC 2.7.7.41
   CTP + H+ + 1,2-didodecanoyl-sn-glycerol 3-phosphate → CDP-1,2-didodecanoylglycerol + Diphosphate  (cytosol)
   Genes: ERR2221386.contigs.RAST.CDS.1752

36. Phosphatidylglycerol synthase (n-C12:0), EC 2.7.8.5
   CDP-1,2-didodecanoylglycerol + Glycerol 3-phosphate → CMP + H+ + Phosphatidylglycerophosphate (didodecanoyl, n-C12:0)  (cytosol)
   Genes: ERR2221386.contigs.RAST.CDS.2974

37. Lysophospholipase L1 (2-acylglycerophosphotidate, n-C12:0), EC 3.1.1.5
   1-acyl-sn-glycerol 3-phosphate(2-) + H2O → laurate + Glycerol 3-phosphate + H+  (cytosol)
   Genes: ERR2221386.contigs.RAST.CDS.1746

38. glycerol-3-phosphate acyltransferase (C14:0), EC 2.3.1.15
   Glycerol 3-phosphate + Myristoyl-ACP (n-C14:0ACP) → 1-tetradecanoyl-sn-glycerol 3-phosphate + acyl carrier protein  (cytosol)
   Genes: ERR2221386.contigs.RAST.CDS.2381 and ERR2221386.contigs.RAST.CDS.2993

39. 1-tetradecanoyl-sn-glycerol 3-phosphate O-acyltransferase (n-C14:0), EC 2.3.1.51
   1-tetradecanoyl-sn-glycerol 3-phosphate + Myristoyl-ACP (n-C14:0ACP) → acyl carrier protein + 1,2-ditetradecanoyl-sn-glycerol 3-phosphate  (cytosol)
   Genes: ERR2221386.contigs.RAST.CDS.2447

40. Lysophospholipase L1 (2-acylglycerophosphotidate, n-C14:0), EC 3.1.1.5
   1-tetradecanoyl-sn-glycerol 3-phosphate + H2O → Glycerol 3-phosphate + H+ + tetradecanoate (n-C14:0)  (cytosol)
   Genes: ERR2221386.contigs.RAST.CDS.1746

41. glycerol-3-phosphate acyltransferase (C14:1), EC 2.3.1.15
   Glycerol 3-phosphate + cis-tetradec-7-enoyl-[acyl-carrier protein] (n-C14:1) → 1-tetradec-7-enoyl-sn-glycerol 3-phosphate + acyl carrier protein  (cytosol)
   Genes: ERR2221386.contigs.RAST.CDS.2993 and ERR2221386.contigs.RAST.CDS.2381

42. 1-tetradec-7-enoyl-sn-glycerol 3-phosphate O-acyltransferase (n-C14:1), EC 2.3.1.51
   1-tetradec-7-enoyl-sn-glycerol 3-phosphate + cis-tetradec-7-enoyl-[acyl-carrier protein] (n-C14:1) → acyl carrier protein + 1,2-ditetradec-7-enoyl-sn-glycerol 3-phosphate  (cytosol)
   Genes: ERR2221386.contigs.RAST.CDS.2447

43. CDP-diacylglycerol synthetase (n-C14:1), EC 2.7.7.41
   CTP + H+ + 1,2-ditetradec-7-enoyl-sn-glycerol 3-phosphate → CDP-1,2-ditetradec-7-enoylglycerol + Diphosphate  (cytosol)
   Genes: ERR2221386.contigs.RAST.CDS.1752

44. Phosphatidylglycerol synthase (n-C14:1), EC 2.7.8.5
   CDP-1,2-ditetradec-7-enoylglycerol + Glycerol 3-phosphate → CMP + H+ + Phosphatidylglycerophosphate (ditetradec-7-enoyl, n-C14:1)  (cytosol)
   Genes: ERR2221386.contigs.RAST.CDS.2974

45. Lysophospholipase L1 (2-acylglycerophosphotidate, n-C14:1), EC 3.1.1.5
   1-tetradec-7-enoyl-sn-glycerol 3-phosphate + H2O → Glycerol 3-phosphate + H+ + tetradecenoate (n-C14:1)  (cytosol)
   Genes: ERR2221386.contigs.RAST.CDS.1746

46. glycerol-3-phosphate acyltransferase (C16:0), EC 2.3.1.15
   Glycerol 3-phosphate + Palmitoyl-ACP (n-C16:0ACP) → 1-hexadecanoyl-sn-glycerol 3-phosphate + acyl carrier protein  (cytosol)
   Genes: ERR2221386.contigs.RAST.CDS.2993 and ERR2221386.contigs.RAST.CDS.2381

47. palmitoyl-1-acylglycerol-3-phosphate O-acyltransferase, EC 2.3.1.51
   1-hexadecanoyl-sn-glycerol 3-phosphate + Palmitoyl-CoA (n-C16:0CoA) → CoA + 1,2-dihexadecanoyl-sn-glycerol 3-phosphate  (cytosol)
   Genes: ERR2221386.contigs.RAST.CDS.2447

48. CDP-diacylglycerol synthetase (n-C16:0), EC 2.7.7.41
   CTP + H+ + 1,2-dihexadecanoyl-sn-glycerol 3-phosphate → CDP-1,2-dihexadecanoylglycerol + Diphosphate  (cytosol)
   Genes: ERR2221386.contigs.RAST.CDS.1752

49. Phosphatidylglycerol synthase (n-C16:0), EC 2.7.8.5
   CDP-1,2-dihexadecanoylglycerol + Glycerol 3-phosphate → CMP + H+ + Phosphatidylglycerophosphate (dihexadecanoyl, n-C16:0)  (cytosol)
   Genes: ERR2221386.contigs.RAST.CDS.2974

50. 1-hexadecanoyl-sn-glycerol 3-phosphate O-acyltransferase (n-C16:0), EC 2.3.1.51
   1-hexadecanoyl-sn-glycerol 3-phosphate + Palmitoyl-ACP (n-C16:0ACP) → acyl carrier protein + 1,2-dihexadecanoyl-sn-glycerol 3-phosphate  (cytosol)
   Genes: ERR2221386.contigs.RAST.CDS.2447

51. Lysophospholipase L1 (2-acylglycerophosphotidate, n-C16:0), EC 3.1.1.5
   1-hexadecanoyl-sn-glycerol 3-phosphate + H2O → Glycerol 3-phosphate + H+ + Hexadecanoate (n-C16:0)  (cytosol)
   Genes: ERR2221386.contigs.RAST.CDS.1746

52. glycerol-3-phosphate acyltransferase (C16:1), EC 2.3.1.15
   Glycerol 3-phosphate + cis-hexadec-9-enoyl-[acyl-carrier protein] (n-C16:1) → 1-hexadec-9-enoyl-sn-glycerol 3-phosphate + acyl carrier protein  (cytosol)
   Genes: ERR2221386.contigs.RAST.CDS.2381 and ERR2221386.contigs.RAST.CDS.2993

53. 1-hexadec-7-enoyl-sn-glycerol 3-phosphate O-acyltransferase (n-C16:1), EC 2.3.1.51
   1-hexadec-9-enoyl-sn-glycerol 3-phosphate + cis-hexadec-9-enoyl-[acyl-carrier protein] (n-C16:1) → acyl carrier protein + 1,2-dihexadec-9-enoyl-sn-glycerol 3-phosphate  (cytosol)
   Genes: ERR2221386.contigs.RAST.CDS.2447

54. CDP-diacylglycerol synthetase (n-C16:1), EC 2.7.7.41
   CTP + H+ + 1,2-dihexadec-9-enoyl-sn-glycerol 3-phosphate → CDP-1,2-dihexadec-9-enoylglycerol + Diphosphate  (cytosol)
   Genes: ERR2221386.contigs.RAST.CDS.1752

55. Phosphatidylglycerol synthase (n-C16:1), EC 2.7.8.5
   CDP-1,2-dihexadec-9-enoylglycerol + Glycerol 3-phosphate → CMP + H+ + Phosphatidylglycerophosphate (dihexadec-9-enoyl, n-C16:1)  (cytosol)
   Genes: ERR2221386.contigs.RAST.CDS.2974

56. Lysophospholipase L1 (2-acylglycerophosphotidate, n-C16:1), EC 3.1.1.5
   1-hexadec-9-enoyl-sn-glycerol 3-phosphate + H2O → Glycerol 3-phosphate + H+ + Hexadecenoate (n-C16:1)  (cytosol)
   Genes: ERR2221386.contigs.RAST.CDS.1746

57. glycerol-3-phosphate acyltransferase (C18:0), EC 2.3.1.15
   Glycerol 3-phosphate + Octadecanoyl-ACP (n-C18:0ACP) → 1-octadecanoyl-sn-glycerol 3-phosphate + acyl carrier protein  (cytosol)
   Genes: ERR2221386.contigs.RAST.CDS.2381 and ERR2221386.contigs.RAST.CDS.2993

58. 1-octadecanoyl-sn-glycerol 3-phosphate O-acyltransferase (n-C18:0), EC 2.3.1.51
   1-octadecanoyl-sn-glycerol 3-phosphate + Octadecanoyl-ACP (n-C18:0ACP) → acyl carrier protein + 1,2-dioctadecanoyl-sn-glycerol 3-phosphate  (cytosol)
   Genes: ERR2221386.contigs.RAST.CDS.2447

59. Lysophospholipase L1 (2-acylglycerophosphotidate, n-C18:0), EC 3.1.1.5
   1-octadecanoyl-sn-glycerol 3-phosphate + H2O → Glycerol 3-phosphate + H+ + octadecanoate (n-C18:0)  (cytosol)
   Genes: ERR2221386.contigs.RAST.CDS.1746

60. glycerol-3-phosphate acyltransferase (C18:1), EC 2.3.1.15
   Glycerol 3-phosphate + cis-octadec-11-enoyl-[acyl-carrier protein] (n-C18:1) → 1-octadec-11-enoyl-sn-glycerol 3-phosphate + acyl carrier protein  (cytosol)
   Genes: ERR2221386.contigs.RAST.CDS.2381 and ERR2221386.contigs.RAST.CDS.2993

61. 1-octadec-7-enoyl-sn-glycerol 3-phosphate O-acyltransferase (n-C18:1), EC 2.3.1.51
   1-octadec-11-enoyl-sn-glycerol 3-phosphate + cis-octadec-11-enoyl-[acyl-carrier protein] (n-C18:1) → acyl carrier protein + 1,2-dioctadec-11-enoyl-sn-glycerol 3-phosphate  (cytosol)
   Genes: ERR2221386.contigs.RAST.CDS.2447

62. CDP-diacylglycerol synthetase (n-C18:1), EC 2.7.7.41
   CTP + H+ + 1,2-dioctadec-11-enoyl-sn-glycerol 3-phosphate → CDP-1,2-dioctadec-11-enoylglycerol + Diphosphate  (cytosol)
   Genes: ERR2221386.contigs.RAST.CDS.1752

63. Phosphatidylglycerol synthase (n-C18:1), EC 2.7.8.5
   CDP-1,2-dioctadec-11-enoylglycerol + Glycerol 3-phosphate → CMP + H+ + Phosphatidylglycerophosphate (dioctadec-11-enoyl, n-C18:1)  (cytosol)
   Genes: ERR2221386.contigs.RAST.CDS.2974

64. Lysophospholipase L1 (2-acylglycerophosphotidate, n-C18:1), EC 3.1.1.5
   1-octadec-11-enoyl-sn-glycerol 3-phosphate + H2O → Glycerol 3-phosphate + H+ + octadecenoate (n-C18:1)  (cytosol)
   Genes: ERR2221386.contigs.RAST.CDS.1746

65. anteisopentadecanoyl-glycerol-3-phosphate O-acyltransferase, EC 2.3.1.15
   fa4coa,Anteiso-C15:0 CoA Anteisopentadecanoyl-CoA + Glycerol 3-phosphate + H+ → 1-anteisopentadecanoyl-sn-glycerol 3-phosphate (12-methyl-tetradecanoyl, anteiso-C15) + CoA  (cytosol)
   Genes: ERR2221386.contigs.RAST.CDS.2381 and ERR2221386.contigs.RAST.CDS.2993

66. anteisopentadecanoyl-1-acylglycerol-3-phosphate O-acyltransferase, EC 2.3.1.51
   1-anteisopentadecanoyl-sn-glycerol 3-phosphate (12-methyl-tetradecanoyl, anteiso-C15) + fa4coa,Anteiso-C15:0 CoA Anteisopentadecanoyl-CoA → CoA + H+ + 1,2-dianteisopentadecanoyl-sn-glycerol 3-phosphate (12-methyl-tetradecanoyl, anteiso-C15)  (cytosol)
   Genes: ERR2221386.contigs.RAST.CDS.2447

67. anteisopentadecanoyl-phosphatidate cytidylyltransferase, EC 2.7.7.41
   CTP + H+ + 1,2-dianteisopentadecanoyl-sn-glycerol 3-phosphate (12-methyl-tetradecanoyl, anteiso-C15) → CDP-1,2-dianteisopentadecanoylglycerol (12-methyl-tetradecanoyl, anteiso-C15) + Diphosphate  (cytosol)
   Genes: ERR2221386.contigs.RAST.CDS.1752

68. anteisopentadecanoyl-CDPdiacylglycerolsn-glycerol-3-phosphate 3-phosphatidyltransferase, EC 2.7.8.5
   CDP-1,2-dianteisopentadecanoylglycerol (12-methyl-tetradecanoyl, anteiso-C15) + Glycerol 3-phosphate → CMP + H+ + Phosphatidylglycerophosphate (12-methyl-tetradecanoyl, anteiso-C15)  (cytosol)
   Genes: ERR2221386.contigs.RAST.CDS.2974

69. anteisoheptadecanoyl-glycerol-3-phosphate O-acyltransferase, EC 2.3.1.15
   fa12coa,Anteiso-C17:0 CoA Anteisoheptadecanoyl-CoA + Glycerol 3-phosphate → 1-anteisoheptadecanoyl-sn-glycerol 3-phosphate (14-methyl-hexadecanoyl, anteiso-C17) + CoA  (cytosol)
   Genes: ERR2221386.contigs.RAST.CDS.2993 and ERR2221386.contigs.RAST.CDS.2381

70. anteisoheptadecanoyl-1-acylglycerol-3-phosphate O-acyltransferase, EC 2.3.1.51
   1-anteisoheptadecanoyl-sn-glycerol 3-phosphate (14-methyl-hexadecanoyl, anteiso-C17) + fa12coa,Anteiso-C17:0 CoA Anteisoheptadecanoyl-CoA → CoA + 1,2-dianteisoheptadecanoyl-sn-glycerol 3-phosphate (14-methyl-hexadecanoyl, anteiso-C17)  (cytosol)
   Genes: ERR2221386.contigs.RAST.CDS.2447

71. anteisoheptadecanoyl-phosphatidate cytidylyltransferase, EC 2.7.7.41
   CTP + H+ + 1,2-dianteisoheptadecanoyl-sn-glycerol 3-phosphate (14-methyl-hexadecanoyl, anteiso-C17) → CDP-1,2-dianteisoheptadecanoylglycerol (14-methyl-hexadecanoyl, anteiso-C17) + Diphosphate  (cytosol)
   Genes: ERR2221386.contigs.RAST.CDS.1752

72. anteisoheptadecanoyl-CDPdiacylglycerolsn-glycerol-3-phosphate 3-phosphatidyltransferase, EC 2.7.8.5
   CDP-1,2-dianteisoheptadecanoylglycerol (14-methyl-hexadecanoyl, anteiso-C17) + Glycerol 3-phosphate → CMP + H+ + Phosphatidylglycerophosphate (14-methyl-hexadecanoyl, anteiso-C17)  (cytosol)
   Genes: ERR2221386.contigs.RAST.CDS.2974

73. anteisoheptadecanoyl-Phosphatidylglycerophosphate phosphohydrolase, EC 3.1.3.27
   H2O + Phosphatidylglycerophosphate (14-methyl-hexadecanoyl, anteiso-C17) → Phosphatidylglycerol (14-methyl-hexadecanoyl, anteiso-C17) + phosphate  (cytosol)

74. anteisoheptadecanoyl-CDPdiacylglycerol-serine O-phosphatidyltransferase, EC 2.7.8.8
   CDP-1,2-dianteisoheptadecanoylglycerol (14-methyl-hexadecanoyl, anteiso-C17) + L-serine → CMP + H+ + Phosphatidylserine (14-methyl-hexadecanoyl, anteiso-C17)  (cytosol)

75. anteisoheptadecanoyl-phosphatidylserine decarboxylase, EC 4.1.1.65
   H+ + Phosphatidylserine (14-methyl-hexadecanoyl, anteiso-C17) → CO2 + Phosphatidylethanolamine (14-methyl-hexadecanoyl, anteiso-C17)  (cytosol)

76. isotetradecanoyl-glycerol-3-phosphate O-acyltransferase, EC 2.3.1.15
   Glycerol 3-phosphate + H+ + fa1coa,Iso-C14:0 CoA Isotetradecanoyl-CoA → 1-isotetradecanoyl-sn-glycerol 3-phosphate (12-methyl-tridecanoyl, iso-C14) + CoA  (cytosol)
   Genes: ERR2221386.contigs.RAST.CDS.2381 and ERR2221386.contigs.RAST.CDS.2993

Subsystem: Glycerophospholipid metabolism